EMBL GEMs Paenibacillus borealis DSM 13188: Transport, extracellular
Organism: Paenibacillus borealis DSM 13188
30 reactions and 23 genes.
The model file names no subsystems; reactions are grouped by the subsystem or pathway that their identifiers have in BiGG, VMH, KEGG or MetaCyc, so a group may be only a fragment of its pathway.

reaction | equation | compartment | EC | gene rule | PMID
ABUTt2r: 4 aminobutyrate reversible transport in via proton symport | 4-Aminobutanoate [extracellular space] + H+ [extracellular space] ⇌ 4-Aminobutanoate [cytosol] + H+ [cytosol] | several | - | WP_081972139.1 | -
ACACt2: Acetoacetate transport via proton symport | Acetoacetate [extracellular space] + H+ [extracellular space] ⇌ Acetoacetate [cytosol] + H+ [cytosol] | several | - | - | -
ACALDt: Acetaldehyde reversible transport | Acetaldehyde [extracellular space] ⇌ Acetaldehyde [cytosol] | several | - | none (spontaneous) | -
ARGt2r: L arganine reversible transport via proton symport | L-Arginine [extracellular space] + H+ [extracellular space] → L-Arginine [cytosol] + H+ [cytosol] | several | - | WP_042214350.1 | -
BZt: Benzoate transport (diffusion) | Benzoate [extracellular space] ⇌ Benzoate [cytosol] | several | - | none (spontaneous) | -
CADVt: Lysine/Cadaverine antiporter | 1,5-Diaminopentane [cytosol] + H+ [extracellular space] + L-Lysine [extracellular space] → H+ [cytosol] + L-Lysine [cytosol] + 1,5-Diaminopentane [extracellular space] | several | - | - | -
CHLt2: Choline transport via proton symport | Choline [extracellular space] + H+ [extracellular space] ⇌ Choline [cytosol] + H+ [cytosol] | several | - | - | -
CO2t: CO2 transporter via diffusion | CO2 [extracellular space] ⇌ CO2 [cytosol] | several | - | none (spontaneous) | -
GLCt2: D-glucose transport in via proton symport | D-Glucose [extracellular space] + H+ [extracellular space] → D-Glucose [cytosol] + H+ [cytosol] | several | - | WP_042210216.1 | -
GLYt2r: Glycine reversible transport via proton symport | Glycine [extracellular space] + H+ [extracellular space] ⇌ Glycine [cytosol] + H+ [cytosol] | several | - | WP_042210590.1 or WP_042218530.1 | -
GUAt2r: Guanine reversible transport via proton symport | Guanine [extracellular space] + H+ [extracellular space] → Guanine [cytosol] + H+ [cytosol] | several | - | WP_042210440.1 | -
H2Ot: H2O transport via diffusion | H2O [extracellular space] ⇌ H2O [cytosol] | several | - | none (spontaneous) | -
H2St | Hydrogen sulfide [extracellular space] ⇌ Hydrogen sulfide [cytosol] | several | - | none (spontaneous) | -
HXANt2r: Hypoxanthine reversible transport via proton symport | H+ [extracellular space] + Hypoxanthine [extracellular space] → H+ [cytosol] + Hypoxanthine [cytosol] | several | - | WP_042210440.1 | -
IDONt2r: L-idonate transport via proton symport, reversible | H+ [extracellular space] + L-Idonate [extracellular space] ⇌ H+ [cytosol] + L-Idonate [cytosol] | several | 3.6.3 | - | -
Kt2r: Potassium reversible transport  via proton symport | H+ [extracellular space] + Potassium [extracellular space] → H+ [cytosol] + Potassium [cytosol] | several | - | WP_042217516.1 or (WP_042217264.1 and WP_042217516.1) | -
L_LACt2r: L lactate reversible transport via proton symport | H+ [extracellular space] + L-Lactate [extracellular space] ⇌ H+ [cytosol] + L-Lactate [cytosol] | several | - | WP_042211249.1 | -
LYSt2r: L lysine reversible transport via proton symport | H+ [extracellular space] + L-Lysine [extracellular space] → H+ [cytosol] + L-Lysine [cytosol] | several | - | WP_042217684.1 | -
MANt2: D mannose transport in via proton symport | H+ [extracellular space] + D-Mannose [extracellular space] → H+ [cytosol] + D-Mannose [cytosol] | several | - | WP_042210216.1 | -
MELIBt2: Melibiose transport in via symport | H+ [extracellular space] + Melibiose [extracellular space] → H+ [cytosol] + Melibiose [cytosol] | several | - | WP_042216517.1 | -
MEOHt2: Methanol diffusion | Methanol [extracellular space] ⇌ Methanol [cytosol] | several | - | - | -
NAt3_1: Sodium proton antiporter  HNA is 11 | Sodium [cytosol] + H+ [extracellular space] → H+ [cytosol] + Sodium [extracellular space] | several | - | WP_039306114.1 or WP_042210794.1 or WP_042212716.1 or WP_042213227.1 or WP_042213229.1 or WP_042213232.1 or WP_042213234.1 or WP_081972067.1 | -
NH4t: Ammonia reversible transport | Ammonium [extracellular space] ⇌ Ammonium [cytosol] | several | - | WP_042212039.1 (can also be spontaneous) | -
O2t: O2 transport  diffusion | O2 [extracellular space] ⇌ O2 [cytosol] | several | - | none (spontaneous) | -
PIt2r: Phosphate reversible transport via symport | H+ [extracellular space] + Phosphate [extracellular space] ⇌ H+ [cytosol] + Phosphate [cytosol] | several | - | WP_042210478.1 | -
PTRCORNt7: Putrescine/ornithine antiporter | Ornithine [cytosol] + Putrescine [extracellular space] ⇌ Putrescine [cytosol] + Ornithine [extracellular space] | several | - | WP_099052536.1 | -
PYRt2: Pyruvate transport in via proton symport | H+ [extracellular space] + Pyruvate [extracellular space] ⇌ H+ [cytosol] + Pyruvate [cytosol] | several | - | WP_042211249.1 | -
SPMDt3: Spermidine transport out via proton antiport | Spermidine [cytosol] + H+ [extracellular space] → H+ [cytosol] + Spermidine [extracellular space] | several | - | WP_042210942.1 | -
SUCCt2r: Succinate transport via proton symport | H+ [extracellular space] + Succinate [extracellular space] ⇌ H+ [cytosol] + Succinate [cytosol] | several | - | - | -
THMt2: Thiamine transport in via proton symport | H+ [extracellular space] + Thiamin [extracellular space] → H+ [cytosol] + Thiamin [cytosol] | several | - | - | -

Genes: WP_081972139.1, WP_042214350.1, WP_042210216.1, WP_042210590.1, WP_042218530.1, WP_042210440.1, WP_042217516.1, WP_042217264.1, WP_042211249.1, WP_042217684.1, WP_042216517.1, WP_039306114.1, WP_042210794.1, WP_042212716.1, WP_042213227.1, WP_042213229.1, WP_042213232.1, WP_042213234.1, WP_081972067.1, WP_042212039.1, WP_042210478.1, WP_099052536.1, WP_042210942.1